AGORA2 Roseburia faecis M72: Purine catabolism
Organism: Roseburia faecis M72
9 reactions and 9 genes.

1. 5aizc decarboxylase, EC 4.1.1.21
   5-amino-1-(5-phospho-D-ribosyl)imidazole-4-carboxylate + proton => 5-amino-1-(5-phospho-D-ribosyl)imidazole + Carbon dioxide  (cytosol)
   Genes: (M72_RS14575 and unknown gene) or M72_RS14575

2. Adenosine Deaminase, EC 3.5.4.4
   Adenosine + Water + proton => Inosine + Ammonium  (cytosol)
   Genes: M72_RS10885 or M72_RS02840

3. Purine-Nucleoside Phosphorylase (Inosine), EC 2.4.2.1, 2.4.2.15
   Inosine + hydrogenphosphate <=> Hypoxanthine + alpha-D-Ribose 1-phosphate  (cytosol)
   Genes: M72_RS16005

4. Purine-Nucleoside Phosphorylase (Deoxyinosine), EC 2.4.2.1, 2.4.2.4
   Deoxyinosine + hydrogenphosphate <=> 2-Deoxy-D-ribose 1-phosphate + Hypoxanthine  (cytosol)
   Genes: M72_RS16005

5. Purine-Nucleoside Phosphorylase (Deoxyadenosine), EC 2.4.2.1
   2-deoxyadenosine + hydrogenphosphate <=> 2-Deoxy-D-ribose 1-phosphate + Adenine  (cytosol)
   Genes: M72_RS16005

6. Purine-Nucleoside Phosphorylase (Deoxyguanosine), EC 2.4.2.1, 2.4.2.4
   Deoxyguanosine + hydrogenphosphate <=> 2-Deoxy-D-ribose 1-phosphate + Guanine  (cytosol)
   Genes: M72_RS16005

7. Purine-Nucleoside Phosphorylase (Guanosine), EC 2.4.2.1, 2.4.2.15
   Guanosine + hydrogenphosphate <=> Guanine + alpha-D-Ribose 1-phosphate  (cytosol)
   Genes: M72_RS16005

8. Xanthine phosphoribosyltransferase, reversible, EC 2.4.2.22, 2.4.2.8
   Diphosphate + Xanthosine 5-phosphate <=> 5-Phospho-alpha-D-ribose 1-diphosphate + Xanthine  (cytosol)
   Genes: M72_RS05155 or M72_RS07785

9. Xanthine:NAD+ Oxidoreductase, EC 1.17.1.4
   Water + Nicotinamide adenine dinucleotide + Xanthine => proton + Nicotinamide adenine dinucleotide - reduced + Urate  (cytosol)
   Genes: M72_RS02245 and M72_RS02240 and M72_RS02235